Lipoprotein biosynthesis (signal peptide cleavage) in Rhizobium grahamii

Class: Protein modification. Proteins placed by automatic annotation (unreviewed entries).

Other members. Genes: lspA (FZ934_18495, A0A5Q0CDL0)
